Transport in Sphingomonas panacis DCY99
Subsystem of EMBL GEMs Sphingomonas panacis DCY99, a genome-scale metabolic model of Sphingomonas panacis DCY99. It holds 67 reactions and 41 genes.
The model file names no subsystems; reactions are grouped by the subsystem or pathway that their identifiers have in BiGG, VMH, KEGG or MetaCyc, so a group may be only a fragment of its pathway.

1. 2 Phosphoglycolate transport inout via proton symport
   H+ [extracellular space] + 2-Phosphoglycolate [extracellular space] <-> 2-Phosphoglycolate [cytosol] + H+ [cytosol]

2. 5 Methylthio D ribose transport inout via proton symport
   5-Methylthio-D-ribose [extracellular space] + H+ [extracellular space] <-> 5-Methylthio-D-ribose [cytosol] + H+ [cytosol]

3. N-Acetyl-D-glucosamine transport via PEP:Pyr PTS
   Phosphoenolpyruvate [cytosol] + N-Acetyl-D-glucosamine [extracellular space] -> N-Acetyl-D-glucosamine 6-phosphate [cytosol] + Pyruvate [cytosol]
   Genes: WP_069203534.1 and WP_069203904.1 and WP_069205504.1

4. Adenosine transport in via proton symport
   Adenosine [extracellular space] + H+ [extracellular space] -> Adenosine [cytosol] + H+ [cytosol]
   Genes: WP_069203608.1

5. L-arabinose transport via proton symport
   L-Arabinose [extracellular space] + H+ [extracellular space] <-> L-Arabinose [cytosol] + H+ [cytosol]
   Genes: WP_069205319.1 or WP_083224962.1

6. L aspartate reversible transport via proton symport
   L-Aspartate [extracellular space] + H+ [extracellular space] <-> L-Aspartate [cytosol] + H+ [cytosol]
   Genes: WP_069205410.1

7. Cadminum transport out via antiport
   Cadmium [cytosol] + H+ [extracellular space] + Potassium [extracellular space] -> H+ [cytosol] + Potassium [cytosol] + Cadmium [extracellular space]
   Genes: WP_069207863.1

8. Oligo-cellulose (6) transport via ABC system
   ATP [cytosol] + H2O [cytosol] + Cellulose (n=6 repeating units) [extracellular space] -> ADP [cytosol] + H+ [cytosol] + Phosphate [cytosol] + Cellulose (n=6 repeating units) [cytosol]

9. Cellobiose transport via PEP:Pyr PTS
   Phosphoenolpyruvate [cytosol] + Cellobiose [extracellular space] -> Pyruvate [periplasm] + 6pgg c [cytosol]

10. Choline transport via ABC system
   ATP [cytosol] + H2O [cytosol] + Choline [extracellular space] -> ADP [cytosol] + Choline [cytosol] + H+ [cytosol] + Phosphate [cytosol]
   Genes: WP_069203213.1 and WP_069203368.1

11. Choline sulfate transport in via ABC system
   ATP [cytosol] + H2O [cytosol] + Choline sulfate [extracellular space] -> ADP [cytosol] + H+ [cytosol] + Phosphate [cytosol] + Choline sulfate [cytosol]

12. Cobalt (Co+2) transport via diffusion (extracellular to cytoplasm)
   Co2+ [cytosol] <-> Co2+ [extracellular space]
   Genes: WP_069206616.1

13. L-carnitine transport via ABC system
   ATP [cytosol] + H2O [cytosol] + L-Carnitine [extracellular space] -> ADP [cytosol] + L-Carnitine [cytosol] + H+ [cytosol] + Phosphate [cytosol]
   Genes: WP_069203213.1 and WP_069203368.1

14. Cytosine transport in via proton symport
   Cytosine [extracellular space] + H+ [extracellular space] -> Cytosine [cytosol] + H+ [cytosol]

15. Copper export via ATPase, EC 3.6.3.4
   ATP [cytosol] + Cu2+ [cytosol] + H2O [cytosol] -> ADP [cytosol] + H+ [cytosol] + Phosphate [cytosol] + Cu2+ [extracellular space]
   Genes: WP_083225047.1

16. Cytidine transport in via proton symport
   Cytidine [extracellular space] + H+ [extracellular space] -> Cytidine [cytosol] + H+ [cytosol]
   Genes: WP_069203608.1

17. Diacetyl transport out via proton antiport
   H+ [extracellular space] + Diacetyl [cytosol] -> H+ [cytosol] + Diacetyl [extracellular space]

18. Dodecanoate transport via proton symport
   Dodecanoate (n-C12:0) [periplasm] + H+ [periplasm] -> Dodecanoate (n-C12:0) [cytosol] + H+ [cytosol]
   Genes: WP_083224433.1

19. Dextrin transport in via proton symport
   H+ [extracellular space] + Dextrin [extracellular space] -> H+ [cytosol] + Dextrin [cytosol]

20. 1-deoxy-d-xyluose transport
   1-deoxy-D-xylulose [extracellular space] <-> 1-deoxy-D-xylulose [periplasm]

21. Iron (II) transport via ABC system
   ATP [cytosol] + H2O [cytosol] + Fe2+ [extracellular space] -> ADP [cytosol] + Fe2+ [cytosol] + H+ [cytosol] + Phosphate [cytosol]
   Genes: WP_069204094.1 or WP_069205644.1

22. D-fructose transport via PEP:Pyr PTS
   Phosphoenolpyruvate [cytosol] + D-Fructose [extracellular space] -> D-Fructose 1-phosphate [cytosol] + Pyruvate [cytosol]
   Genes: WP_069203998.1

23. D-fructose transport in via proton symport (periplasm)
   D-Fructose [periplasm] + H+ [periplasm] -> D-Fructose [cytosol] + H+ [cytosol]
   Genes: WP_083224568.1

24. Fumarate reversible transport via symport
   Fumarate [extracellular space] + H+ [extracellular space] <-> Fumarate [cytosol] + H+ [cytosol]
   Genes: WP_083224406.1

25. D-galactonate transport via proton symport, reversible
   D-Galactonate [extracellular space] + H+ [extracellular space] <-> D-Galactonate [cytosol] + H+ [cytosol]
   Genes: WP_069205727.1

26. D galactose transport in via proton symport
   D-Galactose [extracellular space] + H+ [extracellular space] -> D-Galactose [cytosol] + H+ [cytosol]
   Genes: WP_069203381.1 or WP_069203457.1 or WP_083224962.1

27. D-galacturonate transport via proton symport, reversible
   D-Galacturonate [extracellular space] + H+ [extracellular space] <-> D-Galacturonate [cytosol] + H+ [cytosol]
   Genes: WP_069205525.1 or WP_069205725.1 or WP_069206822.1

28. D-gluconate transport via proton symport, reversible
   D-Gluconate [extracellular space] + H+ [extracellular space] <-> D-Gluconate [cytosol] + H+ [cytosol]
   Genes: WP_069205825.1

29. D-glucuronate transport via proton symport, reversible
   D-Glucuronate [extracellular space] + H+ [extracellular space] <-> D-Glucuronate [cytosol] + H+ [cytosol]
   Genes: WP_069205525.1 or WP_069205725.1 or WP_069206822.1

30. Glucan transport via ATP transporter
   ATP [cytosol] + H2O [cytosol] + Beta-1,3/1,4-glucan (Barley, n=6, Glc beta1->3,4 Glc) [extracellular space] -> ADP [cytosol] + H+ [cytosol] + Phosphate [cytosol] + Beta-1,3/1,4-glucan (Barley, n=6, Glc beta1->3,4 Glc) [cytosol]

31. Glucan transport via ATP transporter
   ATP [cytosol] + H2O [cytosol] + Beta-1,3/1,4-glucan (Barley, n=4, Glc beta1->3,4 Glc) [extracellular space] -> ADP [cytosol] + H+ [cytosol] + Phosphate [cytosol] + Beta-1,3/1,4-glucan (Barley, n=4, Glc beta1->3,4 Glc) [cytosol]

32. L glutamate transport via proton symport  reversible
   L-Glutamate [extracellular space] + H+ [extracellular space] <-> L-Glutamate [cytosol] + H+ [cytosol]
   Genes: WP_069205410.1 or WP_069205982.1

33. Na+/glutamate symport
   L-Glutamate [extracellular space] + Sodium [extracellular space] -> L-Glutamate [cytosol] + Sodium [cytosol]
   Genes: WP_069205410.1

34. Glycine betaine transport via ABC system
   ATP [cytosol] + H2O [cytosol] + Glycine betaine [extracellular space] -> ADP [cytosol] + Glycine betaine [cytosol] + H+ [cytosol] + Phosphate [cytosol]
   Genes: WP_069203213.1 and WP_069203368.1

35. Glycine betaine transport via proton symport, reversible
   Glycine betaine [extracellular space] + H+ [extracellular space] <-> Glycine betaine [cytosol] + H+ [cytosol]

36. Hexadecanoate transport via proton symport
   H+ [periplasm] + Hexadecanoate (n-C16:0) [periplasm] -> H+ [cytosol] + Hexadecanoate (n-C16:0) [cytosol]
   Genes: WP_069207419.1

37. Hexanesulfonate transport via ABC system
   ATP [cytosol] + H2O [cytosol] + Hexanesulfonate [extracellular space] -> ADP [cytosol] + H+ [cytosol] + Phosphate [cytosol] + Hexanesulfonate [cytosol]

38. Inositol transport in via proton symport
   H+ [extracellular space] + Myo-Inositol [extracellular space] <-> H+ [cytosol] + Myo-Inositol [cytosol]

39. Potassium ABC transporter, EC 3.6.3.12
   ATP [cytosol] + H2O [cytosol] + Potassium [extracellular space] -> ADP [cytosol] + H+ [cytosol] + Potassium [cytosol] + Phosphate [cytosol]
   Genes: WP_069204672.1 and WP_069204673.1 and WP_069204674.1

40. Laminoribiose transport via ABC-transporter
   ATP [cytosol] + H2O [cytosol] + Laminaribiose [extracellular space] -> ADP [cytosol] + H+ [cytosol] + Phosphate [cytosol] + Laminaribiose [cytosol]

41. L malate reversible transport via proton symport
   H+ [extracellular space] + L-Malate [extracellular space] <-> H+ [cytosol] + L-Malate [cytosol]
   Genes: WP_083224406.1

42. Malate transport via diffusion (periplasm to cytosol)
   H+ [periplasm] + L-Malate [periplasm] <-> H+ [cytosol] + L-Malate [cytosol]

43. Maltose transport via ABC system, EC 3.6.3.19
   ATP [cytosol] + H2O [cytosol] + Maltose [extracellular space] -> ADP [cytosol] + H+ [cytosol] + Maltose [cytosol] + Phosphate [cytosol]

44. MALTHPabc
   ATP [cytosol] + H2O [cytosol] + Maltoheptaose [extracellular space] -> ADP [cytosol] + H+ [cytosol] + Maltoheptaose [cytosol] + Phosphate [cytosol]

45. Maltohexaose transport via ABC system
   ATP [cytosol] + H2O [cytosol] + Maltohexaose [extracellular space] -> ADP [cytosol] + H+ [cytosol] + Maltohexaose [cytosol] + Phosphate [cytosol]

46. Magnesium transport via ABC system, EC 3.6.3.2
   ATP [cytosol] + H2O [cytosol] + Magnesium [extracellular space] -> ADP [cytosol] + H+ [cytosol] + Magnesium [cytosol] + Phosphate [cytosol]
   Genes: WP_069203732.1

47. Magnesium transport in/out via permease (no H+)
   Magnesium [extracellular space] -> Magnesium [cytosol]
   Genes: WP_069206616.1

48. Manganese transport in via proton symport
   H+ [extracellular space] + Mn2+ [extracellular space] -> H+ [cytosol] + Mn2+ [cytosol]
   Genes: WP_069207375.1

49. Nickel transport via ABC system, EC 3.6.3.24
   ATP [cytosol] + H2O [cytosol] + Nickel [extracellular space] -> ADP [cytosol] + H+ [cytosol] + Nickel [cytosol] + Phosphate [cytosol]
   Genes: WP_069205594.1

50. Nitrate transport in via proton symport
   H+ [extracellular space] + Nitrate [extracellular space] -> H+ [cytosol] + Nitrate [cytosol]
   Genes: WP_069204398.1

51. O-antigen unit (O5) translocase
   H+ [periplasm] + Undecaprenyl diphosphate galactose-rhamnose-mannose-abequose-acetyl [cytosol] -> H+ [cytosol] + Undecaprenyl diphosphate galactose-rhamnose-mannose-abequose-acetyl [periplasm]

52. O-antigen unit (O5) translocase
   Undecaprenyl diphosphate galactose-rhamnose-mannose-abequose-acetyl [periplasm] -> Undecaprenyl diphosphate galactose-rhamnose-mannose-abequose-acetyl [extracellular space]

53. Octadecanoate transport via proton symport
   H+ [periplasm] + Octadecanoate (n-C18:0) [periplasm] -> H+ [cytosol] + Octadecanoate (n-C18:0) [cytosol]
   Genes: WP_069206640.1

54. Octadecenoate transport via proton symport
   H+ [periplasm] + Octadecenoate (n-C18:1) [periplasm] -> H+ [cytosol] + Octadecenoate (n-C18:1) [cytosol]
   Genes: WP_069206640.1

55. Phosphate transport via ABC system, EC 3.6.3.27
   ATP [cytosol] + H2O [cytosol] + Phosphate [extracellular space] -> ADP [cytosol] + H+ [cytosol] + 2 Phosphate [cytosol]
   Genes: WP_069207293.1 or (WP_069205252.1 and WP_069205253.1 and WP_069205254.1 and WP_069207293.1)

56. L-proline transport via ABC system
   ATP [cytosol] + H2O [cytosol] + L-Proline [extracellular space] -> ADP [cytosol] + H+ [cytosol] + Phosphate [cytosol] + L-Proline [cytosol]
   Genes: WP_069203213.1 and WP_069203368.1

57. SKMt2
   H+ [extracellular space] + Shikimate [extracellular space] <-> H+ [cytosol] + Shikimate [cytosol]
   Genes: WP_069205885.1

58. Sulfate transport in via proton symport
   H+ [extracellular space] + Sulfate [extracellular space] -> H+ [cytosol] + Sulfate [cytosol]
   Genes: WP_069204610.1

59. Sulfur diffusion
   Sulfur [extracellular space] <-> Sulfur [cytosol]
   Genes: none (spontaneous)

60. Thymidine transport in via proton symport
   H+ [extracellular space] + Thymidine [extracellular space] -> H+ [cytosol] + Thymidine [cytosol]
   Genes: WP_069203608.1

61. Tetradecanoate transport via proton symport
   H+ [periplasm] + Tetradecanoate (n-C14:0) [periplasm] -> H+ [cytosol] + Tetradecanoate (n-C14:0) [cytosol]
   Genes: WP_083224433.1

62. Xylotriose ABC transport
   ATP [cytosol] + H2O [cytosol] + Xylotriose [extracellular space] -> ADP [cytosol] + H+ [cytosol] + Phosphate [cytosol] + Xylotriose [cytosol]

63. Oligo-xylan ABC transport
   ATP [cytosol] + H2O [cytosol] + Xylan (4 backbone units, 1 glcur side chain) [extracellular space] -> ADP [cytosol] + H+ [cytosol] + Phosphate [cytosol] + Xylan (4 backbone units, 1 glcur side chain) [cytosol]

64. Xylobiose ABC transport
   ATP [cytosol] + H2O [cytosol] + Xylobiose [extracellular space] -> ADP [cytosol] + H+ [cytosol] + Phosphate [cytosol] + Xylobiose [cytosol]

65. D-xylose transport in via proton symport
   H+ [extracellular space] + D-Xylose [extracellular space] -> H+ [cytosol] + D-Xylose [cytosol]
   Genes: WP_083224962.1

66. Citrate transport in via Zn complex
   Citrate [extracellular space] + H+ [extracellular space] + Zinc [extracellular space] -> Citrate [cytosol] + H+ [cytosol] + Zinc [cytosol]

67. Zinc transport out via antiport
   Zinc [cytosol] + H+ [extracellular space] + Potassium [extracellular space] -> H+ [cytosol] + Potassium [cytosol] + Zinc [extracellular space]
   Genes: WP_069207863.1

Genes: WP_069203534.1, WP_069203904.1, WP_069205504.1, WP_069203608.1, WP_069205319.1, WP_083224962.1, WP_069205410.1, WP_069207863.1, WP_069203213.1, WP_069203368.1, WP_069206616.1, WP_083225047.1, WP_083224433.1, WP_069204094.1, WP_069205644.1, WP_069203998.1, WP_083224568.1, WP_083224406.1, WP_069205727.1, WP_069203381.1, WP_069203457.1, WP_069205525.1, WP_069205725.1, WP_069206822.1, WP_069205825.1, WP_069205982.1, WP_069207419.1, WP_069204672.1, WP_069204673.1, WP_069204674.1, WP_069203732.1, WP_069207375.1, WP_069205594.1, WP_069204398.1, WP_069206640.1, WP_069207293.1, WP_069205252.1, WP_069205253.1, WP_069205254.1, WP_069205885.1, WP_069204610.1